Organism: Natronoflexus pectinivorans. Proteins placed by automatic annotation (unreviewed entries).

Member: phenylacetate--CoA ligase (EC 6.2.1.30). Genes: EV194_109126 (A0A4R2GJ11)
  2-phenylacetate + ATP + CoA = phenylacetyl-CoA + AMP + diphosphate [RHEA:20956]

Pathway: phenylacetate degradation (aromatic compound metabolism) in Natronoflexus pectinivorans.
